Organism: Arabidopsis lyrata
Source: PlantRegMap
Method: promoter scan with the factor's binding motif, no further support

Genes with the motif in their promoter (1067):
937928, 325518, 484805, 324617, 934499, 907330, 930166, 481510, 922857, 898575, 487338, 484578, 925966, 482807, 933596, 320480, 321462, 343937, 336003, 358205, 483042, 914026, 471638, 895014, 923657,
947092, 929509, 478184, 929437, 471827, 358000, 485382, 477490, 323329, 489182, 491837, 912730, 942564, 481979, 472569, 343760, 895385, 493466, 941387, 349295, 486595, 919857, 477120, 901596, 488773,
494732, 887843, 493876, 485479, 479887, 481528, 948598, 335759, 937985, 487924, 476315, 897624, 332756, 951114, 947808, 496112, 945943, 916639, 494188, 908624, 485877, 471680, 936320, 472822, 324401,
904224, 311471, 938060, 930632, 915088, 483392, 476326, 927447, 925610, 931451, 943716, 335313, 474839, 490287, 945681, 488154, 494475, 938915, 928402, 494081, 951577, 932778, 949355, 480563, 495652,
920894, 921792, 474107, 494209, 925759, 497468, 482897, 481068, 919434, 485566, 952219, 926491, 358451, 350459, 918157, 936873, 472490, 910021, 477698, 893541, 915786, 940652, 489549, 478533, 472077,
941400, 314809, 490441, 489223, 471760, 473139, 918795, 477494, 937195, 947103, 486458, 891284, 928413, 493476, 929239, 475801, 493365, 482523, 893654, 354951, 488753, 494884, 936365, 321348, 483989,
480389, 471948, 475482, 472116, 920084, 893979, 945837, 915141, 480951, 496508, 920119, 338633, 481911, 942611, 487861, 489963, 323035, 932827, 493812, 919539, 936978, 479805, 891036, 893903, 314555,
905600, 497089, 931278, 481291, 327420, 951392, 950838, 475877, 931064, 495666, 471303, 933614, 482349, 471683, 481137, 490973, 919385, 481701, 490058, 946067, 941110, 470233, 943574, 946273, 905913,
913534, 945750, 476863, 908919, 482467, 900600, 471804, 485778, 476839, 945815, 925035, 479354, 476828, 474468, 922353, 901267, 930229, 487863, 476851, 483592, 496094, 936558, 496620, 484253, 476805,
483476, 483441, 916653, 484478, 922027, 493200, 952639, 476644, 485272, 494436, 493748, 899419, 324082, 491007, 344097, 946182, 478737, 910991, 921650, 327037, 492045, 353787, 489201, 479944, 895325,
927505, 334627, 947815, 938755, 922901, 328030, 940597, 490847, 470775, 470595, 488257, 324316, 472637, 930442, 475059, 485593, 494586, 947186, 949750, 479867, 895260, 484678, 496485, 486447, 477991,
479930, 917070, 478427, 472458, 941455, 937842, 494216, 338392, 914860, 476148, 914785, 947868, 945942, 474796, 939011, 491157, 924694, 931728, 473681, 490157, 937789, 482988, 488785, 900094, 922221,
343136, 326063, 493105, 356411, 946652, 903623, 333028, 952521, 494948, 353186, 313215, 943494, 942945, 354000, 946845, 487281, 891021, 495016, 904212, 936528, 473542, 320379, 494575, 939468, 336539,
921178, 887546, 481204, 484143, 935189, 917939, 323748, 485118, 924454, 481147, 486590, 476794, 920110, 481629, 479444, 481052, 492596, 334563, 945436, 907832, 492495, 935980, 473628, 485422, 471186,
487625, 932132, 945791, 495540, 470998, 496144, 359707, 475982, 331145, 354568, 488764, 481536, 950373, 486830, 927326, 937452, 470558, 476959, 924149, 896178, 472441, 344050, 348254, 480728, 312133,
917622, 486593, 329563, 326143, 349596, 917839, 919644, 496895, 496019, 893621, 326105, 489049, 478268, 482337, 927913, 933714, 484658, 948263, 495573, 935651, 922321, 922069, 477182, 919050, 485420,
475419, 474038, 939294, 485676, 488590, 494638, 330267, 489982, 936698, 323685, 925925, 945470, 949069, 477966, 313950, 486805, 472214, 928256, 952367, 927508, 481273, 940406, 936920, 482436, 942264,
947798, 937986, 336537, 948458, 922840, 330293, 488276, 480003, 933970, 905917, 921522, 493972, 495482, 492175, 928515, 471290, 944232, 888940, 918764, 477157, 492104, 484030, 470059, 950132, 492565,
944932, 942084, 327754, 484645, 477961, 485137, 931062, 496281, 346008, 916174, 487713, 481514, 902574, 934133, 487838, 341444, 492955, 929007, 485028, 950101, 496303, 476150, 488168, 918615, 482978,
471954, 908004, 938107, 941373, 480628, 483906, 471557, 897491, 473846, 937649, 472189, 329472, 313424, 486614, 494273, 933654, 943992, 911766, 347129, 481586, 892021, 484020, 890521, 470213, 471412,
917701, 951775, 474200, 930933, 936810, 470234, 346626, 952245, 905716, 471717, 894414, 486536, 927161, 891613, 329979, 489175, 324483, 483524, 938680, 475919, 940963, 919506, 481998, 331608, 485343,
488115, 484460, 950261, 943337, 496721, 892283, 937694, 350126, 478581, 336810, 490686, 477069, 480742, 891992, 470302, 919938, 934151, 936579, 494661, 490379, 931401, 491483, 889219, 902586, 910459,
908890, 324161, 940367, 493218, 952565, 927561, 911413, 338058, 887721, 359594, 923397, 491396, 343751, 319434, 926998, 496951, 935051, 477251, 942046, 481210, 938494, 481515, 490803, 917075, 339237,
484095, 493912, 476641, 891656, 491421, 471266, 483597, 477036, 474123, 940921, 486455, 949561, 929771, 946804, 925397, 342480, 496864, 923976, 473964, 493917, 475881, 478311, 907487, 920276, 356177,
942896, 488605, 472750, 949467, 915916, 930957, 490548, 948890, 936240, 479629, 915999, 917466, 320472, 943543, 900198, 471984, 948509, 919112, 938537, 333726, 477467, 351278, 938080, 924374, 941623,
472555, 915062, 482608, 907117, 925075, 889972, 470240, 338905, 929873, 951486, 489967, 321465, 949517, 489472, 943209, 946184, 939327, 480962, 952026, 901145, 474412, 897736, 926429, 905333, 343817,
356923, 489149, 935339, 480727, 494798, 890226, 943798, 486518, 343537, 476043, 492801, 486713, 480528, 946213, 940278, 318457, 929351, 913569, 916274, 471404, 933760, 471927, 929611, 945803, 896697,
943240, 479084, 484115, 892784, 950660, 491573, 921649, 479218, 893741, 314163, 484582, 932384, 933864, 925091, 473040, 929330, 480010, 936143, 925613, 926777, 492287, 494806, 949018, 495389, 497080,
933675, 944327, 889574, 942848, 896503, 481490, 945449, 942680, 481426, 311762, 927559, 485085, 316204, 906144, 484733, 923403, 933351, 923873, 941550, 327206, 496254, 942510, 488338, 476953, 493136,
476163, 894018, 495575, 471289, 472449, 904852, 924719, 348185, 918513, 915376, 473526, 339024, 936672, 471850, 487780, 474221, 484858, 337083, 476418, 354984, 913533, 930379, 924669, 480589, 489113,
920209, 487791, 947274, 910368, 346360, 942435, 917308, 896547, 483782, 477223, 919800, 472948, 929797, 941614, 896435, 346954, 488305, 477555, 474675, 339541, 490057, 922673, 320235, 890654, 331546,
473379, 337633, 470389, 489908, 495338, 940152, 491499, 931216, 923651, 496561, 490668, 348300, 357730, 484001, 485755, 486638, 489152, 937643, 484403, 471833, 902156, 940448, 475940, 482498, 495855,
890175, 934966, 320045, 933371, 474066, 325665, 356475, 496600, 336733, 492755, 919880, 930658, 911657, 916339, 930828, 951916, 477184, 935495, 934049, 475178, 477504, 493294, 914030, 906466, 482856,
944345, 916200, 492673, 894539, 925884, 474577, 338769, 492861, 941495, 488480, 484005, 945115, 932592, 937453, 928923, 936263, 472062, 487538, 324008, 907315, 494321, 489030, 951054, 906735, 928423,
488606, 487353, 329280, 496327, 915639, 906228, 474270, 474259, 494279, 497263, 940520, 927560, 352144, 951098, 482173, 949114, 492752, 333040, 359357, 345502, 327813, 951478, 493534, 489138, 895999,
494174, 896629, 939308, 471225, 947982, 347581, 887802, 489184, 948401, 920831, 930638, 495357, 492757, 470572, 899811, 495205, 471543, 891734, 312467, 926404, 932606, 491387, 925154, 889956, 913311,
913030, 473974, 932871, 471762, 924200, 924476, 471538, 949890, 904826, 475495, 952676, 938493, 357447, 341089, 488800, 484366, 332615, 355465, 936381, 323027, 476557, 890707, 485379, 489654, 496371,
924709, 346476, 906094, 477299, 939178, 471664, 486759, 476245, 484465, 480466, 471756, 935291, 488121, 889842, 949142, 315605, 937228, 493485, 489422, 472326, 887552, 928125, 337636, 482373, 488088,
935149, 489955, 929716, 907745, 939469, 948017, 325471, 487556, 923838, 898036, 925023, 311587, 483878, 950603, 494932, 929770, 350108, 490713, 315295, 487235, 494881, 478466, 908255, 942430, 926705,
952027, 496884, 913777, 359003, 948939, 914949, 495312, 927712, 930960, 473629, 948689, 897667, 887648, 470876, 347378, 324152, 934024, 317405, 492252, 926767, 914895, 494976, 479245, 480332, 477431,
473000, 485194, 940092, 912049, 488832, 481226, 927211, 473812, 942831, 474279, 943614, 933868, 493104, 311617, 927247, 923914, 492863, 481379, 495281, 945962, 952442, 952629, 931856, 913458, 491188,
492111, 948625, 890247, 943647, 933559, 471986, 944510, 915616, 898607, 482892, 488633, 909580, 925502, 478817, 932129, 926858, 493327, 497231, 473834, 333142, 928879, 492797, 494148, 942855, 934964,
485345, 929544, 474025, 931636, 475826, 471157, 495998, 930319, 477729, 490193, 927543, 495015, 935137, 496432, 493792, 929130, 925248

Regulon: 935944 targets
